Methylamine degradation in Streptomyces parvus

Class: One-carbon metabolism. Proteins placed by automatic annotation (unreviewed entries).

Other members. Genes: FY004_24555 (A0A5D4ITC9)
